Aromatic amino acid biosynthesis in Tannockella kyphosi BP52G

Genome GCF_021054785.1 (Erysipelotrichia); 17 of 23 orthologous groups present.

- AroGA, 3-deoxy-D-arabino-heptulosonate 7-phosphate (DAHP) synthase (COG2876; EC 2.5.1.54): LRR82_RS01855 (WP_249029817.1, 337 aa), LRR82_RS02885 (WP_249029996.1, 337 aa)
- AroB, 3-dehydroquinate synthetase (COG0337; EC 4.2.3.4): LRR82_RS01860 (WP_249029818.1, 352 aa)
- AroD, 3-dehydroquinate dehydratase (COG0710; EC 4.2.1.10): LRR82_RS08120 (WP_249028932.1, 241 aa)
- AroE, Shikimate 5-dehydrogenase (COG0169; EC 1.1.1.25): LRR82_RS01465 (WP_249029749.1, 285 aa)
- AroK, Shikimate kinase (COG0703; EC 2.7.1.71): LRR82_RS01880 (WP_249029822.1, 165 aa), LRR82_RS07455 (WP_249028805.1, 384 aa)
- AroA, 5-enolpyruvylshikimate-3-phosphate synthase (COG0128; EC 2.5.1.19): LRR82_RS01865 (WP_249029819.1, 426 aa)
- AroC, Chorismate synthase (COG0082; EC 4.2.3.5): LRR82_RS01870 (WP_249029820.1, 355 aa)
- PheA, Chorismate mutase (COG1605; EC 5.4.99.5): LRR82_RS01875 (WP_249029821.1, 371 aa)
- PheA2, Prephenate dehydratase (COG0077; EC 4.2.1.51): LRR82_RS01875 (WP_249029821.1, 371 aa)
- TyrA, Prephenate dehydrogenase (COG0287; EC 1.3.1.12): LRR82_RS02215 (WP_249029886.1, 278 aa)
- TrpE, Anthranilate/para-aminobenzoate synthases component I (COG0147): LRR82_RS10890 (WP_249029470.1, 494 aa)
- PabA, Anthranilate/para-aminobenzoate synthase component II (glutamine amidotransferase) (COG0512): LRR82_RS00005 (WP_249029471.1, 191 aa)
- TrpD, Anthranilate phosphoribosyltransferase glycosyltransferase domain (COG0547; EC 2.4.2.18): LRR82_RS00010 (WP_249029472.1, 338 aa)
- TrpF, Phosphoribosylanthranilate isomerase (COG0135; EC 5.3.1.24): LRR82_RS00020 (WP_249029474.1, 194 aa)
- TrpC, Indole-3-glycerol phosphate synthase (COG0134; EC 4.1.1.48): LRR82_RS00015 (WP_249029473.1, 272 aa)
- TrpA, Tryptophan synthase alpha chain (COG0159; EC 4.2.1.20): LRR82_RS00030 (WP_249029476.1, 254 aa)
- TrpB, Tryptophan synthase beta chain (COG0133; EC 4.2.1.20): LRR82_RS00025 (WP_249029475.1, 394 aa)
Not found in this genome: AroG1 (COG0722), AroG2 (COG3200), AroQ (COG0757), AroK2 (COG1685), AroH (COG4401), TrpB2 (COG1350)
